One subsystem of EMBL GEMs Planobispora rosea ATCC 53733, a genome-scale metabolic model of Planobispora rosea ATCC 53733: 5 reactions and 4 genes.
The model file names no subsystems; reactions are grouped by the subsystem or pathway that their identifiers have in BiGG, VMH, KEGG or MetaCyc, so a group may be only a fragment of its pathway.

- Acetyl-CoA + Decanoyl CoA <=> 3-Oxododecanoyl-CoA + Coenzyme A in the cytosol. Acetyl CoA C acyltransferase  decanoyl CoA (EC 2.3.1.16), encoded by WP_068927245.1.
- Acetyl-CoA + Dodecanoyl CoA n C120CoA <=> 3-Oxotetradecanoyl-CoA + Coenzyme A in the cytosol. Acetyl CoA C acyltransferase  dodecanoyl CoA, encoded by WP_068927245.1.
- O2 + 2 2-Methylbutanoyl-CoA => 2 H2O + 2 Trans-2-Methylbut-2-enoyl-CoA in the cytosol. Acyl CoA dehydrogenase  2 methylbutnoyl CoA (EC 1.3.99.2), encoded by WP_068924471.1.
- Nicotinamide adenine dinucleotide + Decanoyl CoA <=> Trans-Dec-2-enoyl-CoA + H+ + Nicotinamide adenine dinucleotide - reduced in the cytosol. Acyl CoA dehydrogenase  decanoyl CoA (EC 1.1.1, 1.3.99.3), encoded by WP_068921389.1 or WP_068923971.1.
- Nicotinamide adenine dinucleotide + Dodecanoyl CoA n C120CoA <=> H+ + Nicotinamide adenine dinucleotide - reduced + Trans Dodec 2 enoyl CoA in the cytosol. Acyl CoA dehydrogenase  dodecanoyl CoA, encoded by WP_068921389.1 or WP_068923971.1.

Genes: WP_068927245.1, WP_068924471.1, WP_068921389.1, WP_068923971.1

Subsystem: Lipids